Pyruvate metabolism - Deinococcus soli (ex Cha et al. 2016)
KEGG pathway dch00620
Organism: Deinococcus soli (ex Cha et al. 2016) (Prokaryotes > Bacteria > Deinococcota > Deinococcus)
Projected from a reference pathway through KEGG orthologs, so not all of it need apply to this organism.
Class: Metabolism > Carbohydrate metabolism

## Pyruvate oxidation, pyruvate => acetyl-CoA (module M00307, complete in this genome)
1. Pyruvate + Thiamin diphosphate => 2-(alpha-Hydroxyethyl)thiamine diphosphate. Pyruvate + Thiamin diphosphate <=> 2-(alpha-Hydroxyethyl)thiamine diphosphate + CO2 (R00014, EC 1.2.4.1). Catalysed by pyruvate dehydrogenase E1 component subunit alpha: SY84_05485; pyruvate dehydrogenase E1 component subunit beta: SY84_05490; pyruvate dehydrogenase E1 component: SY84_11490.
2. 2-(alpha-Hydroxyethyl)thiamine diphosphate + Enzyme N6-(lipoyl)lysine <=> [Dihydrolipoyllysine-residue acetyltransferase] S-acetyldihydrolipoyllysine + Thiamin diphosphate (R03270, EC 1.2.4.1). Catalysed by pyruvate dehydrogenase E1 component subunit alpha: SY84_05485; pyruvate dehydrogenase E1 component subunit beta: SY84_05490; pyruvate dehydrogenase E1 component: SY84_11490.
3. [Dihydrolipoyllysine-residue acetyltransferase] S-acetyldihydrolipoyllysine <=> Acetyl-CoA + Enzyme N6-(dihydrolipoyl)lysine. Acetyl-CoA + Enzyme N6-(dihydrolipoyl)lysine <=> CoA + [Dihydrolipoyllysine-residue acetyltransferase] S-acetyldihydrolipoyllysine (R02569, EC 2.3.1.12). Catalysed by pyruvate dehydrogenase E2 component (dihydrolipoyllysine-residue acetyltransferase): SY84_11495.
Alternative to steps 1-3: Pyruvate => Acetyl-CoA. Pyruvate + CoA + NAD+ <=> Acetyl-CoA + CO2 + NADH + H+ (R00209, EC 1.2.1.104). Catalysed by pyruvate dehydrogenase E1 component subunit alpha: SY84_05485; pyruvate dehydrogenase E1 component subunit beta: SY84_05490; pyruvate dehydrogenase E1 component: SY84_11490; dihydrolipoyl dehydrogenase: SY84_07945, SY84_08120; pyruvate dehydrogenase E2 component (dihydrolipoyllysine-residue acetyltransferase): SY84_11495.
4. Enzyme N6-(dihydrolipoyl)lysine <=> Enzyme N6-(lipoyl)lysine. Enzyme N6-(dihydrolipoyl)lysine + NAD+ <=> Enzyme N6-(lipoyl)lysine + NADH + H+ (R07618, EC 1.8.1.4). Catalysed by dihydrolipoyl dehydrogenase: SY84_07945, SY84_08120.

## Phosphate acetyltransferase-acetate kinase pathway, acetyl-CoA => acetate (module M00579, complete in this genome)
1. Acetyl-CoA <=> Acetyl phosphate. Acetyl-CoA + Orthophosphate <=> CoA + Acetyl phosphate (R00230, EC 2.3.1.8). Catalysed by phosphate acetyltransferase: SY84_08215.
2. Acetyl phosphate <=> Acetate. ATP + Acetate <=> ADP + Acetyl phosphate (R00315, EC 2.7.2.1). Catalysed by acetate kinase: SY84_08210.

## CAM (Crassulacean acid metabolism), dark (module M00168, complete in this genome)
1. Phosphoenolpyruvate + CO2 => Oxaloacetate. Orthophosphate + Oxaloacetate <=> H2O + Phosphoenolpyruvate + CO2 (R00345, EC 4.1.1.31). Catalysed by phosphoenolpyruvate carboxylase: SY84_12955.
2. Oxaloacetate <=> (S)-Malate. (S)-Malate + NAD+ <=> Oxaloacetate + NADH + H+ (R00342, EC 1.1.1.37). Catalysed by malate dehydrogenase: SY84_11860.

## Further reactions
Pyruvate <=> Phosphoenolpyruvate. ATP + Pyruvate + H2O <=> AMP + Phosphoenolpyruvate + Orthophosphate (R00199, EC 2.7.9.2). Catalysed by pyruvate, water dikinase: SY84_13310.
Phosphoenolpyruvate => Pyruvate. ATP + Pyruvate <=> ADP + Phosphoenolpyruvate (R00200, EC 2.7.1.40). Catalysed by pyruvate kinase: SY84_09045.
Acetyl phosphate => Acetate. Acetyl phosphate + H2O <=> Acetate + Orthophosphate (R00317, EC 3.6.1.7). Catalysed by acylphosphatase: SY84_03145.
Acetate <=> Acetyl adenylate. ATP + Acetate <=> Diphosphate + Acetyl adenylate (R00316, EC 6.2.1.1). Catalysed by acetyl-CoA synthetase: SY84_06005, SY84_06115, SY84_08235.
Acetyl adenylate <=> Acetyl-CoA. Acetyl adenylate + CoA <=> AMP + Acetyl-CoA (R00236, EC 6.2.1.1). Catalysed by acetyl-CoA synthetase: SY84_06005, SY84_06115, SY84_08235.
Acetyl-CoA => Acetoacetyl-CoA. 2 Acetyl-CoA <=> CoA + Acetoacetyl-CoA (R00238, EC 2.3.1.9). Catalysed by acetyl-CoA C-acetyltransferase: SY84_13135, SY84_14845, SY84_02265.
Acetyl-CoA => (R)-2-Hydroxybutane-1,2,4-tricarboxylate. Acetyl-CoA + H2O + 2-Oxoglutarate <=> (R)-2-Hydroxybutane-1,2,4-tricarboxylate + CoA (R00271, EC 2.3.3.14). Catalysed by homocitrate synthase: SY84_02355.
(S)-Malate <=> Pyruvate. (S)-Malate + NAD+ <=> Pyruvate + CO2 + NADH + H+ (R00214, EC 1.1.1.38). Catalysed by malate dehydrogenase (oxaloacetate-decarboxylating): SY84_11235.
Acetyl-CoA => Malonyl-CoA. ATP + Acetyl-CoA + HCO3- <=> ADP + Orthophosphate + Malonyl-CoA (R00742, EC 6.4.1.2). Catalysed by acetyl-CoA carboxylase, biotin carboxylase subunit: SY84_06095; acetyl-CoA carboxylase carboxyl transferase subunit alpha: SY84_07510; acetyl-CoA carboxylase carboxyl transferase subunit beta: SY84_07515; acetyl-CoA carboxylase biotin carboxyl carrier protein: SY84_06090.
Acetyl-CoA => alpha-Isopropylmalate. alpha-Isopropylmalate + CoA <=> Acetyl-CoA + 3-Methyl-2-oxobutanoic acid + H2O (R01213, EC 2.3.3.13). Catalysed by 2-isopropylmalate synthase: SY84_00645.
Oxaloacetate <=> Phosphoenolpyruvate. ATP + Oxaloacetate <=> ADP + Phosphoenolpyruvate + CO2 (R00341, EC 4.1.1.49). Catalysed by phosphoenolpyruvate carboxykinase (ATP): SY84_01430.
Phosphoenolpyruvate => Pyruvate. Nucleoside triphosphate + Pyruvate <=> NDP + Phosphoenolpyruvate (R02320, EC 2.7.1.40). Catalysed by pyruvate kinase: SY84_09045.
(S)-Malate <=> Fumarate. (S)-Malate <=> Fumarate + H2O (R01082, EC 4.2.1.2). Catalysed by fumarate hydratase, class II: fumC (SY84_08995).
(S)-Lactate <=> Pyruvate. (S)-Lactate + NAD+ <=> Pyruvate + NADH + H+ (R00703, EC 1.1.1.27). Catalysed by L-lactate dehydrogenase: SY84_07290.
Acetaldehyde <=> Acetate. Acetaldehyde + NAD+ + H2O <=> Acetate + NADH + H+ (R00710, EC 1.2.1.3). Catalysed by aldehyde dehydrogenase (NAD+): SY84_10620.
(R)-S-Lactoylglutathione => (R)-Lactate. (R)-S-Lactoylglutathione + H2O <=> Glutathione + (R)-Lactate (R01736, EC 3.1.2.6). Catalysed by hydroxyacylglutathione hydrolase: SY84_07610, SY84_02235.
(R)-S-Lactoylglutathione <=> Methylglyoxal. (R)-S-Lactoylglutathione <=> Glutathione + Methylglyoxal (R02530, EC 4.4.1.5). Catalysed by lactoylglutathione lyase: SY84_14530.

## Compounds on the reference map, across all species
Pyruvate; Acetyl-CoA; Acetate; Oxaloacetate; Succinate; Formate; Thiamin diphosphate; Phosphoenolpyruvate; Malonyl-CoA; Acetaldehyde; Fumarate; (S)-Malate; (S)-Lactate; Acetyl phosphate; (R)-Lactate; Acetoacetyl-CoA; (S)-Lactaldehyde; Ethanol; Methylglyoxal; (R)-Lactaldehyde; (R)-2-Hydroxybutane-1,2,4-tricarboxylate; (R)-2-Ethylmalate; alpha-Isopropylmalate; Acetylenedicarboxylate; (R)-S-Lactoylglutathione; 2-Hydroxyethylenedicarboxylate; 2-(alpha-Hydroxyethyl)thiamine diphosphate; Acetyl adenylate; 2-Propylmalate; Enzyme N6-(lipoyl)lysine; Enzyme N6-(dihydrolipoyl)lysine; [Dihydrolipoyllysine-residue acetyltransferase] S-acetyldihydrolipoyllysine

## Modules complete in this genome
Phosphate acetyltransferase-acetate kinase pathway, acetyl-CoA => acetate (M00579)
CAM (Crassulacean acid metabolism), dark (M00168)
Pyruvate oxidation, pyruvate => acetyl-CoA (M00307)

## Related pathways
Glycolysis / Gluconeogenesis; Citrate cycle (TCA cycle); Fatty acid biosynthesis; Alanine, aspartate and glutamate metabolism; Glycine, serine and threonine metabolism; Valine, leucine and isoleucine biosynthesis; Lysine biosynthesis; Glyoxylate and dicarboxylate metabolism; Propanoate metabolism; Butanoate metabolism; Nicotinate and nicotinamide metabolism
